# Nutrient uptake > metal homeostasis > iron > chelation-based strategy uptake > phytosiderophore biosynthesis > nicotianamine synthase

Organism: Carpinus fangiana
Source: MapMan bin assignment (PLAZA 5.0)

Genes assigned to this bin (1):
- Cfa006704

Identifier: 25.4.2.2.1.1
Parent bin: Nutrient uptake > metal homeostasis > iron > chelation-based strategy uptake > phytosiderophore biosynthesis
